Cholesterol biosynthesis in Panagrellus redivivus

Class: Steroid biosynthesis. Proteins placed by automatic annotation (unreviewed entries).

Member: diphosphomevalonate decarboxylase (EC 4.1.1.33). Genes: A0A7E4VMY4
  (R)-5-diphosphomevalonate + ATP = isopentenyl diphosphate + ADP + CO2 + phosphate [RHEA:23732]
